A KEGG organism pathway
Organism: Pseudooceanicola spongiae (Prokaryotes > Bacteria > Alphaproteobacteria > Pseudooceanicola)
The steps and any description are KEGG's general ones. This genome's genes are matched to them by orthology.

Reactions:
  1-Hydroxymethylnaphthalene => 1-Naphthaldehyde. 1-Hydroxymethylnaphthalene + NAD+ <=> 1-Naphthaldehyde + NADH + H+ (R06917, EC 1.1.1.1). Catalysed by alcohol dehydrogenase: F3W81_01705; S-(hydroxymethyl)glutathione dehydrogenase / alcohol dehydrogenase: F3W81_11480, F3W81_12110; alcohol dehydrogenase, propanol-preferring: F3W81_18925.
  (2-Naphthyl)methanol => 2-Naphthaldehyde. (2-Naphthyl)methanol + NAD+ <=> 2-Naphthaldehyde + NADH + H+ (R06927, EC 1.1.1.1). Catalysed by alcohol dehydrogenase: F3W81_01705; S-(hydroxymethyl)glutathione dehydrogenase / alcohol dehydrogenase: F3W81_11480, F3W81_12110; alcohol dehydrogenase, propanol-preferring: F3W81_18925.

The pathway described above: Naphthalene degradation - Pseudooceanicola spongiae
KEGG pathway pshq00626
Class: Metabolism > Xenobiotics biodegradation and metabolism
